EMBL GEMs Caballeronia glebae: Reactions with no subsystem
Organism: Caballeronia glebae
22 reactions and 19 genes.

- Acetaldehyde + H+ + NADPH → Ethanol + NADP+ in the cytosol. Alcohol dehydrogenase (ethanol, NADP) (EC 1.1.1.71), encoded by WP_086968173.1.
- NAD+ + 1-Propanol ⇌ H+ + NADH + Propanal in the cytosol. Alcohol dehydrogenase (propanol) (EC 1.1.1.202), encoded by WP_086968566.1.
- Arsenate + Reduced thioredoxin → Arsenite + H2O + Oxidized thioredoxin in the cytosol. Arsenate reductase (thioredoxin) (EC 1.20.4.4), encoded by WP_086971758.1.
- O-Acetyl-L-serine + Thiosulfate → Acetate + S-Sulfo-L-cysteine in the cytosol. CYSS2 (EC 2.5.1.47), encoded by WP_086969940.1.
- (S)-3-Hydroxydodecanoyl-CoA ⇌ H2O + Trans Dodec 2 enoyl CoA in the cytosol. 3 hydroxyacyl CoA dehydratase  3 hydroxydodecanoyl CoA, encoded by WP_086966457.1 or WP_086968870.1.
- Reduced FMN + NADP+ → FMN + H+ + NADPH in the cytosol. NAD(P)H-flavin oxidoreductase (EC 1.5.1.39), encoded by WP_086967096.1.
- Glutaredoxin (oxidized) + 2 Reduced glutathione → Glutaredoxin (reduced) + Oxidized glutathione in the cytosol. Glutaredoxin reductase (EC 1.8.4.2), encoded by WP_086973355.1 or WP_086974090.1.
- Oxidized glutathione + 2 H2O ⇌ 2 Reduced glutathione + Hydrogen peroxide in the extracellular space. Glutathione peroxidase, encoded by WP_086972545.1.
- Acetoacetyl-CoA + H+ + NADH ⇌ NAD+ + S 3 Hydroxybutyryl CoA in the cytosol. 3 hydroxyacyl CoA dehydrogenase  acetoacetyl CoA, encoded by WP_086964712.1 or WP_086965268.1.
- S 3 Hydroxybutyryl CoA ⇌ Crotonoyl-CoA + H2O in the cytosol. 3 hydroxyacyl CoA dehydratase  3 hydroxybutanoyl CoA, encoded by WP_086966457.1 or WP_086968870.1.
- 3-Oxohexanoyl-CoA + CoA → Acetyl-CoA + Butanoyl-CoA in the cytosol. 3-ketoacyl-CoA thiolase (EC 2.3.1.9), encoded by WP_086966075.1 or WP_086971352.1.
- Acetoacetyl-CoA + Acetyl-CoA + H2O → CoA + H+ + Hydroxymethylglutaryl CoA in the cytosol. Hydroxymethylglutaryl CoA synthase (ir) (EC 2.3.3.10), no gene assigned.
- 3-Oxooctanoyl-CoA + CoA → Acetyl-CoA + Hexanoyl-CoA (n-C6:0CoA) in the cytosol. 3-ketoacyl-CoA thiolase (EC 2.3.1.9), encoded by WP_086971352.1.
- 3-Oxodecanoyl-CoA + CoA → Acetyl-CoA + Octanoyl-CoA (n-C8:0CoA) in the cytosol. 3-ketoacyl-CoA thiolase (EC 2.3.1.9), encoded by WP_086971352.1.
- 3-Oxododecanoyl-CoA + CoA → Acetyl-CoA + Decanoyl-CoA (n-C10:0CoA) in the cytosol. 3-ketoacyl-CoA thiolase (EC 2.3.1.9), encoded by WP_086971352.1.
- 3-Oxotetradecanoyl-CoA + CoA → Acetyl-CoA + Dodecanoyl-CoA (n-C12:0CoA) in the cytosol. 3-ketoacyl-CoA thiolase (EC 2.3.1.9), encoded by WP_086971352.1.
- 3-Oxohexadecanoyl-CoA + CoA → Acetyl-CoA + Tetradecanoyl-CoA (n-C14:0CoA) in the cytosol. 3-ketoacyl-CoA thiolase (EC 2.3.1.9), encoded by WP_086971352.1.
- H+ + NADH + O2 → Hydrogen peroxide + NAD+ in the cytosol. NADH oxidase (EC 1.6.3.3), encoded by WP_086967732.1 and WP_086973275.1.
- 3-Phospho-D-glycerate ⇌ D-Glycerate 2-phosphate in the cytosol. Phosphoglycerate mutase (EC 5.4.2.12), encoded by WP_086965315.1.
- D-Glucose 6-phosphate + H2O → D-Glucose + Phosphate in the cytosol. PPGKr (EC 3.1.3.9), encoded by WP_086971201.1.
- L-Glutamate + N-Succinyl-2-L-amino-6-oxoheptanedioate → 2-Oxoglutarate + N-Succinyl-LL-2,6-diaminoheptanedioate in the cytosol. Succinyldiaminopimelate transaminase (EC 2.6.1.17), encoded by WP_086969633.1.
- 0.000215957 10-Formyltetrahydrofolate + 0.497466 L-Alanine + 0.000215957 S-Adenosyl-L-methionine + 0.286451 L-Arginine + 0.233442 L-Asparagine + 0.233442 L-Aspartate + 52.4155 ATP + 0.00504062 Calcium + 0.00504062 Chloride + 0.000557809 CoA + 9.68419e-05 Co2+ + 0.129292 CTP + 0.000686609 Cu2+ + 0.0886878 L-Cysteine + 0.0253397 DATP + 0.0261638 DCTP + 0.0261638 DGTP + 0.0253397 DTTP + 0.000215957 FAD + 0.00650293 Fe2+ + 0.00756142 Fe3+ + 0.254849 L-Glutamine + 0.254849 L-Glutamate + 0.59329 Glycine + 0.208303 GTP + 47.0666 H2O + 0.0917461 L-Histidine + 0.281354 L-Isoleucine + 0.189029 Potassium + 0.436303 L-Leucine + 0.332324 L-Lysine + 0.148832 L-Methionine + 0.00840103 Magnesium + 0.000215957 5,10-Methylenetetrahydrofolate + 0.000669178 Mn2+ + 9.68419e-05 Menaquinol 8 + 0.00177318 NAD+ + 0.000432883 NADP+ + 0.179414 L-Phenylalanine + 0.214074 L-Proline + 0.000215957 Pyridoxal 5'-phosphate + 0.000215957 Riboflavin + 0.208977 L-Serine + 0.004201 Sulfate + 0.000215957 5,6,7,8-Tetrahydrofolate + 0.000215957 Thiamine diphosphate + 0.245675 L-Threonine + 0.0550478 L-Tryptophan + 0.133541 L-Tyrosine + 0.0968419 Undecaprenyl-diphospho-N-acetylmuramoyl-(N-acetylglucosamine)-L-ala-D-glu-meso-2,6-diaminopimeloyl-D-ala-D-ala + 0.139553 UTP + 0.409798 L-Valine + 0.000330231 Zinc → 52.2462 ADP + 52.2462 H+ + 52.242 Phosphate + 0.749462 Diphosphate in the cytosol. Biomass reaction, no gene assigned.